Polypeptide chain elongation in Flavobacterium cyanobacteriorum

Class: Protein biosynthesis. Proteins placed by automatic annotation (unreviewed entries).

Other members. Genes: efp (CHU92_04360, A0A255ZJ01)
